Organism: Drosophila virilis. Proteins placed by automatic annotation (unreviewed entries).

Sub-pathway: serotonin from L-tryptophan
Step 1 of 2: tryptophan 5-monooxygenase (EC 1.14.16.4). Genes: Dvir\GJ12694 (Dvir_GJ12694, B4LGY7)
  (6R)-L-erythro-5,6,7,8-tetrahydrobiopterin + L-tryptophan + O2 = 5-hydroxy-L-tryptophan + (4aS,6R)-4a-hydroxy-L-erythro-5,6,7,8-tetrahydrobiopterin [RHEA:16709]

Pathway: serotonin biosynthesis (aromatic compound metabolism) in Drosophila virilis.
